Pathway: TGF-beta signaling pathway - Pyxicephalus adspersus (African bullfrog)
KEGG pathway pads04350
Organism: Pyxicephalus adspersus (African bullfrog) (Eukaryotes > Animals > Amphibians > Anura)
Projected from a reference pathway through KEGG orthologs, so not all of it need apply to this organism.
Only part of this genome's gene assignments is listed here.
Class: Environmental Information Processing > Signal transduction

The transforming growth factor-beta (TGF-beta) family members, which include TGF-betas, activins and bone morphogenetic proteins (BMPs), are structurally related secreted cytokines found in species ranging from worms and insects to mammals. A wide spectrum of cellular functions such as proliferation, apoptosis, differentiation and migration are regulated by TGF-beta family members. TGF-beta family member binds to the Type II receptor and recruits Type I, whereby Type II receptor phosphorylates and activates Type I. The Type I receptor, in turn, phosphorylates receptor-activated Smads ( R-Smads: Smad1, Smad2, Smad3, Smad5, and Smad8). Once phosphorylated, R-Smads associate with the co-mediator Smad, Smad4, and the heteromeric complex then translocates into the nucleus. In the nucleus, Smad complexes activate specific genes through cooperative interactions with other DNA-binding and coactivator (or co-repressor) proteins.

Interactions and regulation (reference wiring, genes placed by orthology)
- BMP2 group (BMP2, BMP4, BMP6, 140338861 [BMP2]) activates BMPR1A/BMPR1B.
- BMPR1A/BMPR1B activates SMAD1/SMAD9 by phosphorylation.
- BMPR1A/BMPR1B binds BMPR2/ACVR2A and the complex of HJV + NEO1.
- Fe3+ activates TFRC.
- TFRC activates TFR2.
- TFR2 binds HJV.
- NEO1 binds HJV.
- RGMA binds BMPR1A/BMPR1B.
- SMAD1/SMAD9 activates SMAD4/140341919 [SMAD4].
- GREM1 inhibits BMP4 group (BMP2, BMP4, BMP5, BMP6, BMP7, GDF5, GDF6, GDF7, AMH, 140338861 [BMP2], 140322179 [BMP7], 140335058 [BMP8]).
- BMP4 group activates BMPR2/AMHR2.
- NBL1 inhibits BMP4 group.
- CHRD inhibits BMP4 group.
- BMP2/BMP4/140338861 [BMP2] activates BMPR1A/BMPR1B.
- NOG/140335196 [NOG] inhibits BMP4 group.
- BAMBI inhibits BMPR1A/BMPR1B.
- The complex of SMAD4/140341919 [SMAD4] + SMAD1/SMAD9 induces expression of ID2/ID4/140337361 [ID3].
- MAPK1 inhibits SMAD1/SMAD9 and SMAD2/SMAD3.
- SMAD2/SMAD3 activates SMAD4/140341919 [SMAD4].
- TMEM53/140324231 [TMEM53] inhibits SMAD1/SMAD9.
- LEMD3 inhibits SMAD1/SMAD9 and SMAD2/SMAD3.
- THBS1 inhibits LTBP1.
- LTBP1 inhibits TGFB1/140329539 [TGFB2].
- TGFB1/140329539 [TGFB2] activates TGFBR2/140335333 [TGFBR2].
- TGFBR2/140335333 [TGFBR2] activates RHOA/RHOC/140342957 [RHOA] and PPP2R1B group (PPP2R1B, PPP2CA, PPP2CB, 140341525 [PPP2R1]).
- PPP2R1B group activates RPS6KB1/RPS6KB2 by dephosphorylation.
- RHOA/RHOC/140342957 [RHOA] activates ROCK1.
- DCN inhibits TGFB1/140329539 [TGFB2].
- IFNG indirectly activates SMAD6/140342652 [SMAD6].
- SMAD6/140342652 [SMAD6] inhibits SMAD2/SMAD3 and SMAD1/SMAD9.
- SMAD6/140342652 [SMAD6] binds SMURF2.
- SMURF2 inhibits the complex of TGFBR2/140335333 [TGFBR2] + TGFBR1.
- 140343688 [TNF] indirectly activates SMAD6/140342652 [SMAD6].
- BAMBI inhibits TGFBR1.
- TGFBR1 activates SMAD2/SMAD3 by phosphorylation.
- ZFYVE16/ZFYVE9 dissociates from SMAD2/SMAD3.
- The complex of SMAD4/140341919 [SMAD4] + SMAD2/SMAD3 activates the complex of TFDP1 + E2F5/E2F4 + RBL1.
- The complex of TFDP1 + E2F5/E2F4 + RBL1 represses expression of MYC.
- MYC inhibits 140326066 [CDKN2B].
- The complex of SKP1 + CUL1 + RBX1 inhibits SMAD2/SMAD3.
- SKI binds the complex of NCOR1 + SKIL + HDAC2/HDAC1 + SIN3A.
- The complex of SKI + NCOR1 + SKIL + HDAC2/HDAC1 + SIN3A inhibits SMAD4/140341919 [SMAD4].
- EMP3 binds TGFBR2/140335333 [TGFBR2].
- LRRC32/NRROS/140343797 [LRRC32] activates TGFB1/140329539 [TGFB2] by binding.
- 140325382 [TGIF2] inhibits SMAD2/SMAD3.
- The complex of SP1 + CREBBP/EP300 induces expression of 140326066 [CDKN2B].
- FST inhibits INHBA.
- INHBA activates ACVR2A/ACVR2B.
- INHBA inhibits TGFB1/140329539 [TGFB2] and 140324946 [NODAL].
- 140324946 [NODAL] activates ACVR2A/ACVR2B.
- 140330162 [LEFTY] inhibits TGFB1/140329539 [TGFB2] and 140324946 [NODAL].
- BAMBI inhibits ACVR1B.
- ACVR1B activates SMAD2/SMAD3 by phosphorylation.
- ACVR1B/ACVR1C activates SMAD2/SMAD3 by phosphorylation.
- The complex of SMAD4/140341919 [SMAD4] + SMAD2/SMAD3 induces expression of PITX2.

Genes
- SKP1 (140323569): S-phase kinase-associated protein 1 [K03094]
- 140343688: tumor necrosis factor-like [K03156]
- CUL1 (140331325): cullin 1 [K03347]
- PPP2R1B (140340347): serine/threonine-protein phosphatase 2A regulatory subunit A [K03456]
- 140341525: serine/threonine-protein phosphatase 2A regulatory subunit A [K03456]
- RBX1 (140336813): E3 ubiquitin-protein ligase RBX1 [K03868; EC 2.3.2.32]
- MAPK1 (140333761): mitogen-activated protein kinase 1/3 [K04371; EC 2.7.11.24]
- MYC (140330498): Myc proto-oncogene protein [K04377]
- PPP2CA (140323568): serine/threonine-protein phosphatase 2A catalytic subunit [K04382; EC 3.1.3.16]
- PPP2CB (140326559): serine/threonine-protein phosphatase 2A catalytic subunit [K04382; EC 3.1.3.16]
- TGFBR2 (140331392): TGF-beta receptor type-2 [K04388; EC 2.7.11.30]
- 140335333: TGF-beta receptor type-2 [K04388; EC 2.7.11.30]
- CREBBP (140335176): E1A/CREB-binding protein [K04498; EC 2.3.1.48]
- EP300 (140336814): E1A/CREB-binding protein [K04498; EC 2.3.1.48]
- SMAD2 (140334377): mothers against decapentaplegic homolog 2 [K04500]
- SMAD4 (140334242): mothers against decapentaplegic homolog 4 [K04501]
- 140341919: mothers against decapentaplegic homolog 4 [K04501]
- RHOA (140336869): Ras homolog gene family, member A [K04513]
- RHOC (140340526): Ras homolog gene family, member A [K04513]
- 140342957: Ras homolog gene family, member A [K04513]
- ROCK1 (140330849): Rho-associated protein kinase 1 [K04514; EC 2.7.11.39]
- NCOR1 (140344061): nuclear receptor co-repressor 1 [K04650]
- CHRD (140328633): chordin [K04657]
- NOG (140325477): noggin [K04658]
- 140335196: noggin [K04658]
- DCN (140323849): decorin [K04660]
- FST (140334359): follistatin [K04661]
- BMP4 (140342138): (RefSeq) bone morphogenetic protein 4 [K04662]
- BMP5 (140328683): bone morphogenetic protein 5 [K04663]
- GDF5 (140332497): growth differentiation factor 5 [K04664]
- AMH (140327725): anti-mullerian hormone [K04665]
- 140324946: nodal homolog [K04666]
- INHBA (140331281): inhibin beta A chain [K04667]
- 140330162: left-right determination factor 2-like [K04668]
- ACVR2A (140335490): activin receptor type-2A [K04670; EC 2.7.11.30]
- BMPR2 (140336083): bone morphogenetic protein receptor type-2 [K04671; EC 2.7.11.30]
- AMHR2 (140326947): anti-mullerian hormone receptor type-2 [K04672; EC 2.7.11.30]
- BMPR1A (140338853): bone morphogenetic protein receptor type-1A [K04673; EC 2.7.11.30]
- TGFBR1 (140331175): TGF-beta receptor type-1 [K04674; EC 2.7.11.30]
- SMAD1 (140326886): mothers against decapentaplegic homolog 1 [K04676]
- SMAD6 (140324571): mothers against decapentaplegic homolog 6 [K04677]
- 140342652: mothers against decapentaplegic homolog 6 [K04677]
- SMURF2 (140332870): E3 ubiquitin ligase SMURF1/2 [K04678; EC 2.3.2.26]
- ZFYVE16 (140334100): MAD, mothers against decapentaplegic interacting protein [K04679]
- ZFYVE9 (140337174): MAD, mothers against decapentaplegic interacting protein [K04679]
- RBL1 (140325682): retinoblastoma-like protein 1 [K04681]
- E2F5 (140330667): transcription factor E2F4/5 [K04682]
- E2F4 (140338470): transcription factor E2F4/5 [K04682]
- TFDP1 (140331509): transcription factor Dp-1 [K04683]
- SP1 (140326937): transcription factor Sp1 [K04684]
- 140326066: cyclin-dependent kinase inhibitor 2B [K04685]
- PITX2 (140326790): paired-like homeodomain transcription factor 2 [K04686]
- IFNG (140322095): (RefSeq) interferon gamma [K04687]
- RPS6KB1 (140334967): ribosomal protein S6 kinase beta [K04688; EC 2.7.11.1]
- RPS6KB2 (140339706): ribosomal protein S6 kinase beta [K04688; EC 2.7.11.1]
- HDAC2 (140328884): histone deacetylase 1/2 [K06067; EC 3.5.1.98]
- HDAC1 (140335529): histone deacetylase 1/2 [K06067; EC 3.5.1.98]
- TFRC (140328567): transferrin receptor [K06503]
- NEO1 (140324323): neogenin isoform X1 [K06766]
- FBN1 (140322545): (RefSeq) fibrillin-1 [K06825]
- BAMBI (140331564): BMP and activin membrane-bound inhibitor [K10162]
- SIN3A (140324347): paired amphipathic helix protein Sin3a [K11644]
- TGFB1 (140342967): (RefSeq) transforming growth factor beta-1 proprotein [K13375]
- 140329539: transforming growth factor beta-2 proprotein-like [K13376]
- ACVR1B (140329433): activin receptor type-1B [K13567; EC 2.7.11.30]
- ACVR1C (140335519): activin receptor type-1C [K13568; EC 2.7.11.30]
- BMPR1B (140326727): bone morphogenetic protein receptor type-1B [K13578; EC 2.7.11.30]
- ACVR2B (140331508): activin receptor type-2B [K13596; EC 2.7.11.30]
- BMP6 (140331038): bone morphogenetic protein 6 [K16620]
- 140322179: bone morphogenetic protein 7-like [K16621]
- BMP7 (140332935): (RefSeq) bone morphogenetic protein 7 isoform X1 [K16621]
- 140335058: bone morphogenetic protein 8 [K16622]
- SMAD9 (140325914): mothers against decapentaplegic homolog 9 [K16791]
- THBS1 (140342599): (RefSeq) thrombospondin-1 [K16857]
- ID2 (140328170): DNA-binding protein inhibitor ID2 [K17693]
- 140337361: DNA-binding protein inhibitor ID3 [K17694]
- ID4 (140330981): DNA-binding protein inhibitor ID4 [K17695]
- SKIL (140328471): Ski-like protein [K18499]
- LEMD3 (140323894): inner nuclear membrane protein Man1 [K19410]
- 140325382: homeobox protein TGIF2 [K19553]
- NBL1 (140340974): neuroblastoma suppressor of tumorigenicity 1 [K19558]
- LTBP1 (140329137): latent transforming growth factor beta binding protein 1 [K19559]
- GDF6 (140330612): growth differentiation factor 6 [K20012]
- GDF7 (140328119): growth differentiation factor 7 [K20013]
- BMP2 (140329399): (RefSeq) bone morphogenetic protein 2 isoform X1 [K21283]
- 140338861: LOW QUALITY PROTEIN: bone morphogenetic protein 2-like [K21283]
- RGMA (140324636): repulsive guidance molecule A [K23096]
- HJV (140342139): hemojuvelin [K23100]
- GREM1 (140341845): gremlin [K23318]
- THSD4 (140324424): thrombospondin type-1 domain-containing protein 4 [K23377]
- SMAD3 (140324568): mothers against decapentaplegic homolog 3 [K23605]
- TFR2 (140324877): transferrin receptor protein 2 [K23910]
- EMP3 (140340328): epithelial membrane protein 3 [K26257]
- LRRC32 (140324147): transforming growth factor beta activator LRRC32 [K26316]
- 140343797: transforming growth factor beta activator LRRC32 [K26316]
- NRROS (140328227): transforming growth factor beta activator LRRC33 [K26317]
- SKI (140341341): Ski oncogene [K26503]
- 140324231: transmembrane protein 53 [K28359]
- TMEM53 (140336286): transmembrane protein 53 [K28359]
